Oxidative Phosphorylation in Streptoalloteichus hindustanus DSM 44523
Subsystem of EMBL GEMs Streptoalloteichus hindustanus DSM 44523, a genome-scale metabolic model of Streptoalloteichus hindustanus DSM 44523. It holds 17 reactions and 30 genes.
The model file names no subsystems; reactions are grouped by the subsystem or pathway that their identifiers have in BiGG, VMH, KEGG or MetaCyc, so a group may be only a fragment of its pathway.

reaction | equation | compartment | EC | gene rule | PMID
CA2abc: Calcium transport via ABC system | ATP [cytosol] + H2O [cytosol] + Calcium [extracellular space] → ADP [cytosol] + Calcium [cytosol] + H+ [cytosol] + Phosphate [cytosol] | several | 3.6.3.8 | WP_073483741.1 | -
GLCDpp: Glucose dehydrogenase (ubiquinone-8 as acceptor) (periplasm) | Ubiquinone-8 [cytosol] + D-Glucose [periplasm] + H2O [periplasm] → Ubiquinol-8 [cytosol] + D-Gluconate [periplasm] + H+ [periplasm] | several | - | WP_073488499.1 or WP_083959853.1 or WP_083960173.1 | -
L_LACD2: L-Lactate dehydrogenase (ubiquinone) | L-Lactate + Ubiquinone-8 → Pyruvate + Ubiquinol-8 | cytosol | 1.1.2.3 | WP_073479893.1 or (WP_073479816.1 and WP_073479817.1 and WP_083959262.1) | -
NADH5: NADH dehydrogenase (ubiquinone-8 ) | H+ + NADH + Ubiquinone-8 → NAD+ + Ubiquinol-8 | cytosol | - | WP_073482813.1 | -
NADH9: NADH dehydrogenase (demethylmenaquinone-8 & 0 protons) | 2-Demethylmenaquinone 8 + H+ + NADH → 2-Demethylmenaquinol 8 + NAD+ | cytosol | - | WP_073482813.1 | -
NADPHQR2: NADPH Quinone Reductase (Ubiquinone-8) | H+ + NADPH + Ubiquinone-8 → NADP+ + Ubiquinol-8 | cytosol | - | WP_073480506.1 | -
NADTRHD: NAD transhydrogenase | NAD+ + NADPH → NADH + NADP+ | cytosol | 1.6.1.3 | WP_073488939.1 | -
NO3R1: Nitrate reductase (Ubiquinol-8) | 2 H+ [cytosol] + Nitrate [cytosol] + Ubiquinol-8 [cytosol] → H2O [cytosol] + Nitrite [cytosol] + Ubiquinone-8 [cytosol] + 2 H+ [extracellular space] | several | - | WP_073484296.1 and WP_073484300.1 and WP_073484302.1 and WP_073484306.1 | -
NTRIR2x: Nitrite Reductase (NADH) | 5 H+ + 3 NADH + Nitrite → 2 H2O + 3 NAD+ + Ammonium | cytosol | 1.7.1.4 | WP_073482198.1 and WP_073487191.1 and WP_073487193.1 | -
QRr | H+ + NADPH + Ubiquinone → NADP+ + Ubiquinol | cytosol | - | WP_073479889.1 | -
TRDR: Thioredoxin reductase (NADPH) | H+ + NADPH + Oxidized thioredoxin → NADP+ + Reduced thioredoxin | cytosol | 1.8.1.9 | WP_073479747.1 or WP_073486933.1 or WP_083959846.1 | -
CYO1a | 2 H+ [cytosol] + 2 Ferricytochrome c [cytosol] + Ubiquinol [cytosol] → 2 H+ [extracellular space] + 2 Ferrocytochrome c C42H53FeN8O6S2 [cytosol] + Ubiquinone [cytosol] | several | - | WP_073482357.1 and WP_073482359.1 and WP_073482361.1 | -
CYO1b | 0.5 O2 + 2 Ferrocytochrome c C42H53FeN8O6S2 → H2O + 2 Ferricytochrome c | cytosol | - | WP_073480505.1 and WP_073482363.1 and WP_073482374.1 and WP_073487354.1 | -
L_LACD3: L-Lactate dehydrogenase (menaquinone) | L-Lactate + Menaquinone 8 → Menaquinol 8 + Pyruvate | cytosol | 1.1.2.3 | WP_073479893.1 or (WP_073479816.1 and WP_073479817.1 and WP_083959262.1) | -
NO3R2: Nitrate reductase (Menaquinol-8) | 2 H+ [cytosol] + Menaquinol 8 [cytosol] + Nitrate [cytosol] → H2O [cytosol] + Menaquinone 8 [cytosol] + Nitrite [cytosol] + 2 H+ [extracellular space] | several | - | WP_073484296.1 and WP_073484300.1 and WP_073484302.1 and WP_073484306.1 | -
NADH10: NADH dehydrogenase (menaquinone-8 & 0 protons) | H+ + Menaquinone 8 + NADH → Menaquinol 8 + NAD+ | cytosol | - | WP_073482813.1 or WP_073487035.1 | -
NADPHQR3: NADPH Quinone Reductase (Menaquinone-8) | H+ + Menaquinone 8 + NADPH → Menaquinol 8 + NADP+ | cytosol | - | WP_073487035.1 | -